Heme biosynthesis in Acidihalobacter yilgarnensis F5

Genome GCF_001753245.1 (Gammaproteobacteria); 11 of 14 orthologous groups present.

- GlnS, Glutamyl-tRNA synthetase (COG0008; EC 6.1.1.17): BI364_RS04205 (WP_070077692.1, 468 aa), BI364_RS05510 (WP_197496006.1, 472 aa), BI364_RS08110 (WP_233279598.1, 326 aa)
  tRNA(Glu) + L-glutamate + ATP = L-glutamyl-tRNA(Glu) + AMP + diphosphate
- HemA, Glutamyl-tRNA reductase (COG0373; EC 1.2.1.70): BI364_RS01895 (WP_070077317.1, 426 aa)
  (S)-4-amino-5-oxopentanoate + tRNA(Glu) + NADP(+) = L-glutamyl-tRNA(Glu) + NADPH + H(+)
- HemB, Delta-aminolevulinic acid dehydratase (porphobilinogen synthase) (COG0113; EC 4.2.1.24): BI364_RS00645 (WP_070077113.1, 335 aa)
  2 5-aminolevulinate = porphobilinogen + 2 H2O + H(+)
- HemC, Porphobilinogen deaminase (COG0181; EC 2.5.1.61): BI364_RS00070 (WP_070077024.1, 314 aa)
  4 porphobilinogen + H2O = hydroxymethylbilane + 4 NH4(+)
- HemD, Uroporphyrinogen-III synthase (COG1587; EC 4.2.1.75): BI364_RS00065 (WP_070077023.1, 268 aa), BI364_RS05285 (WP_156782632.1, 278 aa)
  hydroxymethylbilane = uroporphyrinogen III + H2O
- HemE, Uroporphyrinogen-III decarboxylase (COG0407; EC 4.1.1.37): BI364_RS00970 (WP_070077165.1, 356 aa)
  uroporphyrinogen III + 4 H(+) = coproporphyrinogen III + 4 CO2
- HemF, Coproporphyrinogen III oxidase, oxygen-dependent (COG0408; EC 1.3.3.3): BI364_RS00650 (WP_070077114.1, 316 aa)
  coproporphyrinogen III + O2 + 2 H(+) = protoporphyrinogen IX + 2 CO2 + 2 H2O
- HemN, Coproporphyrinogen III oxidase, SAM-dependent (COG0635; EC 1.3.98.3): BI364_RS00280 (WP_070077057.1, 385 aa), BI364_RS12785 (WP_233279516.1, 460 aa)
  coproporphyrinogen III + 2 S-adenosyl-L-methionine = protoporphyrinogen IX + 2 5'-deoxyadenosine + 2 L-methionine + 2 CO2
- HemY, Protoporphyrinogen IX oxidase (COG1232; EC 1.3.3.4): BI364_RS04445 (WP_070077727.1, 453 aa)
  protoporphyrinogen IX + 3 O2 = protoporphyrin IX + 3 H2O2
- HemH, Protoheme ferro-lyase (ferrochelatase) (COG0276; EC 4.99.1.1): BI364_RS16520 (WP_070079667.1, 369 aa)
- CysG2, Siroheme synthase (precorrin-2 oxidase/ferrochelatase domain) (COG1648; EC 1.3.1.76): BI364_RS05150 (WP_070077830.1, 479 aa), BI364_RS07465 (WP_070078202.1, 474 aa)
  precorrin-2 + NAD(+) = sirohydrochlorin + NADH + 2 H(+)
Not found in this genome: HemL (COG0001), FldA (COG0716), HemJ (COG1981)
